Organism: Allofranklinella schreckenbergeri. Proteins placed by automatic annotation (unreviewed entries).

Member: cysteine desulfurase (EC 2.8.1.7). Genes: iscS (EBQ25_07475, A0A3M6R8N5)
  (sulfur carrier)-H + L-cysteine = (sulfur carrier)-SH + L-alanine [RHEA:43892]

Pathway: iron-sulfur cluster biosynthesis (cofactor biosynthesis) in Allofranklinella schreckenbergeri.
